A KEGG organism pathway
Organism: Gloeobacter violaceus (Prokaryotes > Bacteria > Cyanobacteriota > Gloeobacter)
The steps and any description are KEGG's general ones. This genome's genes are matched to them by orthology.

Interactions and regulation (reference wiring, genes placed by orthology):
- Key: -> activation, -| inhibition, => induced expression, =| repressed expression, --- binding, -+- dissociation, ..> indirect effect, -/- lost interaction, ... state change.
- ORF_ID:gll3511 -> Cob(II)alamin (binding/association)

Genes:
- ORF_ID:gll3511 (gll3511): probable cob(I)alamin adenolsyltransferase [K00798; EC 2.5.1.17]
- metH (gll0477): ORF_ID:gll0477 [K00548; EC 2.1.1.13]

Name of this pathway: Cobalamin transport and metabolism - Gloeobacter violaceus
KEGG pathway gvi04980
Class: Organismal Systems > Digestive system
